Complex: Predicted complex IDO2-KLF12-ZNF410
Organism: Homo sapiens
Complex Portal accession: CPX-13833

Components:
1. IDO2 (Indoleamine 2,3-dioxygenase 2, UniProt Q6ZQW0)
2. ZNF410 (Zinc finger protein 410, UniProt Q86VK4)
3. KLF12 (Krueppel-like factor 12, UniProt Q9Y4X4)

hu.MAP: huMAP3_09208.1
Evidence: machine learning method evidence used in automatic assertion (ECO:0008004)